MapMan bin: Vesicle trafficking > endocytic trafficking > ESCRT-mediated sorting > ESCRT-II complex > component VPS36
Species: Zea mays
Database: MapMan bin assignment (MapMan store resource 537)
Identifier: 22.3.1.2.3
Parent bin: Vesicle trafficking > endocytic trafficking > ESCRT-mediated sorting > ESCRT-II complex

Genes assigned to this bin (3):
- Zm00001d021258
- LOC103651086 (vacuolar protein sorting-associated protein 36)
- LOC100191871 (uncharacterized LOC100191871)
